One subsystem of EMBL GEMs Bacillus weihaiensis Alg07, a genome-scale metabolic model of Bacillus weihaiensis Alg07: 31 reactions and 32 genes.
The model file names no subsystems; reactions are grouped by the subsystem or pathway that their identifiers have in BiGG, VMH, KEGG or MetaCyc, so a group may be only a fragment of its pathway.

1. 4 aminobutyrate reversible transport in via proton symport
   4-Aminobutanoate [extracellular space] + H+ [extracellular space] ⇌ 4-Aminobutanoate [cytosol] + H+ [cytosol]

2. Acetaldehyde reversible transport
   Acetaldehyde [extracellular space] ⇌ Acetaldehyde [cytosol]
   Genes: none (spontaneous)

3. L alanine reversible transport via proton symport
   L-Alanine [extracellular space] + H+ [extracellular space] ⇌ L-Alanine [cytosol] + H+ [cytosol]
   Genes: WP_072581155.1 or WP_072581168.1 or WP_072581640.1 or WP_072581833.1

4. Alanine-Sodium symporter
   L-Alanine [extracellular space] + Sodium [extracellular space] → L-Alanine [cytosol] + Sodium [cytosol]
   Genes: WP_072581640.1

5. D arabinose reversible transport
   D Arabinose [extracellular space] ⇌ D Arabinose [cytosol]

6. Benzoate transport (diffusion)
   Benzoate [extracellular space] ⇌ Benzoate [cytosol]
   Genes: none (spontaneous)

7. Lysine/Cadaverine antiporter
   1,5-Diaminopentane [cytosol] + H+ [extracellular space] + L-Lysine [extracellular space] → H+ [cytosol] + L-Lysine [cytosol] + 1,5-Diaminopentane [extracellular space]

8. CO2 transporter via diffusion
   CO2 [extracellular space] ⇌ CO2 [cytosol]
   Genes: none (spontaneous)

9. Deoxycytidine transport in via proton symport
   Deoxycytidine [extracellular space] + H+ [extracellular space] → Deoxycytidine [cytosol] + H+ [cytosol]
   Genes: WP_072581657.1

10. Deoxyribose transport via ABC system
   ATP [cytosol] + H2O [cytosol] + Deoxyribose [extracellular space] → ADP [cytosol] + H+ [cytosol] + Phosphate [cytosol] + Deoxyribose [cytosol]
   Genes: WP_072578385.1 and WP_072578386.1 and WP_072578387.1 and WP_072578388.1

11. Ethanolamine transport via diffusion  extracellular
   Ethanolamine [extracellular space] ⇌ Ethanolamine [cytosol]

12. Glycine reversible transport via proton symport
   Glycine [extracellular space] + H+ [extracellular space] ⇌ Glycine [cytosol] + H+ [cytosol]
   Genes: WP_072581640.1

13. Guanine reversible transport via proton symport
   Guanine [extracellular space] + H+ [extracellular space] → Guanine [cytosol] + H+ [cytosol]
   Genes: WP_072578822.1 or WP_072581306.1

14. H2O transport via diffusion
   H2O [extracellular space] ⇌ H2O [cytosol]
   Genes: none (spontaneous)

15. H2St
   Hydrogen sulfide [extracellular space] ⇌ Hydrogen sulfide [cytosol]
   Genes: none (spontaneous)

16. Hypoxanthine reversible transport via proton symport
   H+ [extracellular space] + Hypoxanthine [extracellular space] → H+ [cytosol] + Hypoxanthine [cytosol]
   Genes: WP_072578822.1 or WP_072581306.1

17. Potassium reversible transport  via proton symport
   H+ [extracellular space] + Potassium [extracellular space] → H+ [cytosol] + Potassium [cytosol]
   Genes: WP_072581713.1 or (WP_072580213.1 and WP_072581882.1) or (WP_072581712.1 and WP_072581713.1)

18. Lactose transport via proton symport
   H+ [extracellular space] + Lactose [extracellular space] ⇌ H+ [cytosol] + Lactose [cytosol]

19. Sodium proton antiporter  HNA is 11
   Sodium [cytosol] + H+ [extracellular space] → H+ [cytosol] + Sodium [extracellular space]
   Genes: WP_072578586.1 or WP_072578657.1 or WP_072578658.1 or WP_072578659.1 or WP_072578660.1 or WP_072578661.1 or WP_072578662.1 or WP_072578663.1 or WP_072580696.1 or WP_072580905.1 or WP_072581265.1

20. Sodium proton antiporter (H:NA is 1.5)
   2 Sodium [cytosol] + 3 H+ [extracellular space] → 3 H+ [cytosol] + 2 Sodium [extracellular space]
   Genes: WP_072578626.1

21. Ammonia reversible transport
   Ammonium [extracellular space] ⇌ Ammonium [cytosol]
   Genes: none (spontaneous)

22. NO transport (diffusion)
   Nitric oxide [extracellular space] ⇌ Nitric oxide [cytosol]

23. O2 transport  diffusion
   O2 [extracellular space] ⇌ O2 [cytosol]
   Genes: none (spontaneous)

24. Phosphate reversible transport via symport
   H+ [extracellular space] + Phosphate [extracellular space] ⇌ H+ [cytosol] + Phosphate [cytosol]
   Genes: WP_072578417.1

25. L proline reversible transport via proton symport
   H+ [extracellular space] + L-Proline [extracellular space] ⇌ H+ [cytosol] + L-Proline [cytosol]
   Genes: WP_072581277.1 or WP_083584443.1

26. Na+/Proline-L symporter
   Sodium [extracellular space] + L-Proline [extracellular space] → Sodium [cytosol] + L-Proline [cytosol]
   Genes: WP_072581277.1

27. L-serine via sodium symport
   Sodium [extracellular space] + L-Serine [extracellular space] → Sodium [cytosol] + L-Serine [cytosol]
   Genes: WP_072578308.1

28. Spermidine transport out via proton antiport
   Spermidine [cytosol] + H+ [extracellular space] → H+ [cytosol] + Spermidine [extracellular space]
   Genes: WP_072579542.1

29. Thiamine transport in via proton symport
   H+ [extracellular space] + Thiamin [extracellular space] → H+ [cytosol] + Thiamin [cytosol]

30. L-threonine  via sodium symport
   Sodium [extracellular space] + L-Threonine [extracellular space] → Sodium [cytosol] + L-Threonine [cytosol]
   Genes: WP_072578308.1

31. Uridine transport in via proton symport
   H+ [extracellular space] + Uridine [extracellular space] → H+ [cytosol] + Uridine [cytosol]
   Genes: WP_072581657.1

Subsystem: Transport, extracellular